UMP biosynthesis via salvage pathway in Thelohanellus kitauei

Class: Pyrimidine metabolism. Proteins placed by automatic annotation (unreviewed entries).

Sub-pathway: UMP from uridine
Step 1 of 1: uridine/cytidine kinase (EC 2.7.1.48). Genes: RF11_06218 (A0A0C2J3P1)
  uridine + ATP = UMP + ADP + H(+) [RHEA:16825]
  cytidine + ATP = CMP + ADP + H(+) [RHEA:24674]
